Pathway: Steroid biosynthesis - Zerene cesonia (dogface butterfly)
KEGG pathway zce00100
Organism: Zerene cesonia (dogface butterfly) (Eukaryotes > Animals > Insects > Lepidoptera)
Projected from a reference pathway through KEGG orthologs, so not all of it need apply to this organism.
Class: Metabolism > Lipid metabolism

Reactions:
* Delta7-Avenasterol => 5-Dehydroavenasterol. Delta7-Avenasterol + 2 Ferrocytochrome b5 + Oxygen + 2 H+ <=> 5-Dehydroavenasterol + 2 Ferricytochrome b5 + 2 H2O (R07486, EC 1.14.19.20). Catalysed by Delta7-sterol 5-desaturase: 119838302.
* Isofucosterol => beta-Sitosterol. Isofucosterol + NADPH + H+ <=> beta-Sitosterol + NADP+ (R07488, EC 1.3.1.-). Catalysed by Delta24-sterol reductase: 119831877, 119837670.
* Episterol => 5-Dehydroepisterol. Episterol + 2 Ferrocytochrome b5 + Oxygen + 2 H+ <=> 5-Dehydroepisterol + 2 Ferricytochrome b5 + 2 H2O (R07491, EC 1.14.19.20). Catalysed by Delta7-sterol 5-desaturase: 119838302.
* 24-Methylenecholesterol => Campesterol. 24-Methylenecholesterol + NADPH + H+ <=> Campesterol + NADP+ (R07493, EC 1.3.1.-). Catalysed by Delta24-sterol reductase: 119831877, 119837670.
* 4,4-Dimethyl-5alpha-cholesta-8,14,24-trien-3beta-ol => 14-Demethyllanosterol. 14-Demethyllanosterol + NADP+ <=> 4,4-Dimethyl-5alpha-cholesta-8,14,24-trien-3beta-ol + NADPH + H+ (R05639, EC 1.3.1.70). Catalysed by Delta14-sterol reductase (lamin-B receptor): LBR (119834027).
* Zymosterol <=> 5alpha-Cholest-8-en-3beta-ol. Zymosterol + NADPH + H+ <=> 5alpha-Cholest-8-en-3beta-ol + NADP+ (R07498, EC 1.3.1.72). Catalysed by Delta24-sterol reductase: 119831877, 119837670.
* Lathosterol => 7-Dehydrocholesterol. Lathosterol + 2 Ferrocytochrome b5 + Oxygen + 2 H+ <=> 7-Dehydrocholesterol + 2 Ferricytochrome b5 + 2 H2O (R07215, EC 1.14.19.20). Catalysed by Delta7-sterol 5-desaturase: 119838302.
* Episterol => 5,7,24(28)-Ergostatrienol. Episterol + 2 Ferrocytochrome b5 + Oxygen + 2 H+ <=> 5,7,24(28)-Ergostatrienol + 2 Ferricytochrome b5 + 2 H2O (R07505). Catalysed by Delta7-sterol 5-desaturase: 119838302.
* 24-Methylenecholesterol => 24-epi-Campesterol. 24-Methylenecholesterol + NADPH + H+ <=> 24-epi-Campesterol + NADP+ (R11096, EC 1.3.1.-). Catalysed by Delta24-sterol reductase: 119831877, 119837670.
* Lanosterol <=> 24,25-Dihydrolanosterol. Lanosterol + NADPH + H+ <=> 24,25-Dihydrolanosterol + NADP+ (R03689, EC 1.3.1.72). Catalysed by Delta24-sterol reductase: 119831877, 119837670.
* 14-Demethyllanosterol <=> 4,4-Dimethyl-5alpha-cholesta-8-en-3beta-ol. 14-Demethyllanosterol + NADPH + H+ <=> 4,4-Dimethyl-5alpha-cholesta-8-en-3beta-ol + NADP+ (R07499, EC 1.3.1.72). Catalysed by Delta24-sterol reductase: 119831877, 119837670.
* 7-Dehydrodesmosterol <=> 7-Dehydrocholesterol. 7-Dehydrodesmosterol + NADPH + H+ <=> 7-Dehydrocholesterol + NADP+ (R07507, EC 1.3.1.72). Catalysed by Delta24-sterol reductase: 119831877, 119837670.
* Lathosterol <=> 5alpha-Cholesta-7,24-dien-3beta-ol. Lathosterol + NADP+ <=> 5alpha-Cholesta-7,24-dien-3beta-ol + NADPH + H+ (R05703, EC 1.3.1.72). Catalysed by Delta24-sterol reductase: 119831877, 119837670.
* Cholesterol <=> Desmosterol. Cholesterol + NADP+ <=> Desmosterol + H+ + NADPH (R01457, EC 1.3.1.72). Catalysed by Delta24-sterol reductase: 119831877, 119837670.
* Cholesterol <=> Cholesterol ester. Acyl-CoA + Cholesterol <=> CoA + Cholesterol ester (R01461, EC 2.3.1.26). Catalysed by sterol O-acyltransferase: 119835008.
* Cholesterol ester => Cholesterol. Cholesterol ester + H2O <=> Cholesterol + Fatty acid (R01462, EC 3.1.1.13). Catalysed by lysosomal acid lipase/cholesteryl ester hydrolase: 119828212, 119828213, 119830206, 119830504, 119830507, 119830707, 119831218, 119831889, 119837476, 119838359.
